EMBL GEMs Rhizobium etli CFN 42: Nucleotides
Organism: Rhizobium etli CFN 42
4 reactions and 3 genes.
The model file names no subsystems; reactions are grouped by the subsystem or pathway that their identifiers have in BiGG, VMH, KEGG or MetaCyc, so a group may be only a fragment of its pathway.

1. Adenylate kinase (d form) (ADKd)
   DAMP + DATP <=> 2 DADP  (cytosol)
   Genes: WP_011424991.1

2. Adenylate kinase (CPK1)
   CMP + CTP <=> 2 CDP  (cytosol)
   Genes: WP_011424991.1

3. Adenylate kinase (CYTK2_1)
   CTP + DCMP <=> CDP + DCDP  (cytosol)
   Genes: WP_011424991.1

4. Sulfate adenylyltransferase (SADT), EC 2.7.7.4
   ATP + H+ + Sulfate => Adenosine 5'-phosphosulfate + Diphosphate  (cytosol)
   Genes: WP_011424471.1 and WP_011424472.1

Genes: WP_011424991.1, WP_011424471.1, WP_011424472.1